Heme O biosynthesis in Legionella parisiensis

Class: Porphyrin-containing compound metabolism. Proteins placed by automatic annotation (unreviewed entries).

Sub-pathway: heme O from protoheme
Step 1 of 1: heme o synthase (EC 2.5.1.141). Genes: ctaB (lpari_01393, A0A1E5JU54)
  heme b + (2E,6E)-farnesyl diphosphate + H2O = Fe(II)-heme o + diphosphate [RHEA:28070]
